Organism: Brucella pseudogrignonensis. Proteins placed by automatic annotation (unreviewed entries).

Sub-pathway: L-tryptophan from chorismate
Step 1 of 5: anthranilate synthase (EC 4.1.3.27). Genes: CEV34_0606 (A0A256GT07)
  chorismate + L-glutamine = anthranilate + pyruvate + L-glutamate + H(+) [RHEA:21732]
Step 2 of 5: anthranilate phosphoribosyltransferase (EC 2.4.2.18). Genes: trpD (CEV34_0168, A0A1A9FLJ1)
  N-(5-phospho-beta-D-ribosyl)anthranilate + diphosphate = 5-phospho-alpha-D-ribose 1-diphosphate + anthranilate [RHEA:11768]
Step 3 of 5: phosphoribosylanthranilate isomerase (EC 5.3.1.24). Genes: trpF (CEV34_1491, A0A1A9FRD0)
  N-(5-phospho-beta-D-ribosyl)anthranilate = 1-(2-carboxyphenylamino)-1-deoxy-D-ribulose 5-phosphate [RHEA:21540]
Step 4 of 5: indole-3-glycerol-phosphate synthase (EC 4.1.1.48). Genes: trpC (CEV34_0169, A0A256GU22)
  1-(2-carboxyphenylamino)-1-deoxy-D-ribulose 5-phosphate + H(+) = (1S,2R)-1-C-(indol-3-yl)glycerol 3-phosphate + CO2 + H2O [RHEA:23476]
Step 5 of 5: tryptophan synthase (EC 4.2.1.20). Genes: trpB (CEV34_1490, A0A1A9FSK3), trpA (CEV34_1488, A0A1A9FSZ2)
  (1S,2R)-1-C-(indol-3-yl)glycerol 3-phosphate + L-serine = D-glyceraldehyde 3-phosphate + L-tryptophan + H2O [RHEA:10532]

Pathway: L-tryptophan biosynthesis (amino-acid biosynthesis) in Brucella pseudogrignonensis.
